A KEGG organism pathway
Organism: Metallosphaera javensis (Prokaryotes > Archaea > Thermoproteota > Metallosphaera)
Derived from the reference map by orthology, which does not show that the pathway is active here.

## Reactions
UDP-glucose => UDP-6-sulfoquinovose. UDP-glucose + Sulfite <=> UDP-6-sulfoquinovose + H2O (R05775, EC 3.13.1.1). Catalysed by UDP-sulfoquinovose synthase: MjAS7_0855.
D-Glycerate => 2-Phospho-D-glycerate. D-Glycerate + ATP <=> 2-Phospho-D-glycerate + ADP (R08572, EC 2.7.1.165). Catalysed by glycerate 2-kinase: MjAS7_0314.

Name of this pathway: Glycerolipid metabolism - Metallosphaera javensis
KEGG pathway mjn00561
Class: Metabolism > Lipid metabolism
